Heme O biosynthesis in Rhodophyticola porphyridii

Class: Porphyrin-containing compound metabolism. Proteins placed by automatic annotation (unreviewed entries).

Sub-pathway: heme O from protoheme
Step 1 of 1: heme o synthase (EC 2.5.1.141). Genes: ctaB (D9R08_05110, A0A3L9Y3N4)
  heme b + (2E,6E)-farnesyl diphosphate + H2O = Fe(II)-heme o + diphosphate [RHEA:28070]
